XMP biosynthesis via de novo pathway in Parashewanella curva

Class: Purine metabolism. Proteins placed by automatic annotation (unreviewed entries).

Sub-pathway: XMP from IMP
Step 1 of 1: IMP dehydrogenase (EC 1.1.1.205). Genes: guaB (D5018_13795, A0A3L8PYJ7)
  IMP + NAD(+) + H2O = XMP + NADH + H(+) [RHEA:11708]
